One subsystem of ecHepG2 (ecModels, ecHepG2), a genome-scale metabolic model of Homo sapiens: 125 reactions and 49 genes.

- glucosylceramide pool + H2O → pmet_HMR_0787 in the lysosome. (arm), encoded by GBA1 or SAPCD1.
- 7.9365e-06 prot_P04062 [extracellular] + pmet_HMR_0787 [lysosome] → ceramide pool [lysosome] + glucose [lysosome]. (No1), encoded by GBA1.
- pmet_HMR_0787 [lysosome] + 7.9365e-06 prot_Q5SSQ6 [extracellular] → ceramide pool [lysosome] + glucose [lysosome]. (No2), encoded by SAPCD1.
- dehydroepiandrosterone sulfate [cytosol] + H2O [cytosol] + 4.2867e-05 prot_P08842 [extracellular] → dehydroepiandrosterone [cytosol] + sulfate [cytosol]. (No1), encoded by STS.
- H2O + SM pool → pmet_HMR_0797 in the lysosome. (arm), encoded by SMPD2 or SMPD4 or SMPD1.
- 6.193e-07 prot_O60906 [extracellular] + pmet_HMR_0797 [lysosome] → ceramide pool [lysosome] + phosphocholine [lysosome]. (No1), encoded by SMPD2.
- 6.193e-07 prot_Q9NXE4 [extracellular] + pmet_HMR_0797 [lysosome] → ceramide pool [lysosome] + phosphocholine [lysosome]. (No2), encoded by SMPD4.
- 6.193e-07 prot_P17405 [extracellular] + pmet_HMR_0797 [lysosome] → ceramide pool [lysosome] + phosphocholine [lysosome]. (No3), encoded by SMPD1.
- globoside + H2O → pmet_HMR_0808 in the lysosome. (arm), encoded by HEXB or HEXD or HEXA.
- 2.0032e-07 prot_P07686 [extracellular] + pmet_HMR_0808 [lysosome] → globotriaosylceramide [lysosome] + N-acetylgalactosamine [lysosome]. (No1), encoded by HEXB.
- globotriaosylceramide + H2O → pmet_HMR_0804 in the lysosome. (arm), encoded by HEXB or HEXD or HEXA.
- 2.0032e-07 prot_P07686 [extracellular] + pmet_HMR_0804 [lysosome] → galactose [lysosome] + LacCer pool [lysosome]. (No1), encoded by HEXB.
- 2.0032e-07 prot_Q8WVB3 [extracellular] + pmet_HMR_0804 [lysosome] → galactose [lysosome] + LacCer pool [lysosome]. (No2), encoded by HEXD.
- 2.0032e-07 prot_P06865 [extracellular] + pmet_HMR_0804 [lysosome] → galactose [lysosome] + LacCer pool [lysosome]. (No3), encoded by HEXA.
- 2.0032e-07 prot_Q8WVB3 [extracellular] + pmet_HMR_0808 [lysosome] → globotriaosylceramide [lysosome] + N-acetylgalactosamine [lysosome]. (No2), encoded by HEXD.
- 2.0032e-07 prot_P06865 [extracellular] + pmet_HMR_0808 [lysosome] → globotriaosylceramide [lysosome] + N-acetylgalactosamine [lysosome]. (No3), encoded by HEXA.
- GM1 [lysosome] + H2O [lysosome] + 1.9069e-06 prot_P16278 [extracellular] → galactose [lysosome] + GM2 [lysosome]. (No1), encoded by GLB1.
- GM2 + GM2A → GM2A-GM2 in the lysosome. HMR 0835, encoded by GM2A.
- GM2A-GM2 + H2O → pmet_HMR_0836 in the lysosome. (arm), encoded by HEXB or HEXD or HEXA.
- 2.0032e-07 prot_P07686 [extracellular] + pmet_HMR_0836 [lysosome] → GM2A [lysosome] + GM3 [lysosome] + N-acetylgalactosamine [lysosome]. (No1), encoded by HEXB.
- GM3 + H2O → pmet_HMR_0826 in the lysosome. (arm), encoded by NEU3 or NEU4 or NEU1.
- 1.2077e-05 prot_Q9UQ49 [extracellular] + pmet_HMR_0826 [lysosome] → LacCer pool [lysosome] + N-acetylneuraminate [lysosome]. (No1), encoded by NEU3.
- 1.2077e-05 prot_Q8WWR8 [extracellular] + pmet_HMR_0826 [lysosome] → LacCer pool [lysosome] + N-acetylneuraminate [lysosome]. (No2), encoded by NEU4.
- 1.2077e-05 prot_Q99519 [extracellular] + pmet_HMR_0826 [lysosome] → LacCer pool [lysosome] + N-acetylneuraminate [lysosome]. (No3), encoded by NEU1.
- 2.0032e-07 prot_Q8WVB3 [extracellular] + pmet_HMR_0836 [lysosome] → GM2A [lysosome] + GM3 [lysosome] + N-acetylgalactosamine [lysosome]. (No2), encoded by HEXD.
- 2.0032e-07 prot_P06865 [extracellular] + pmet_HMR_0836 [lysosome] → GM2A [lysosome] + GM3 [lysosome] + N-acetylgalactosamine [lysosome]. (No3), encoded by HEXA.
- ceramide pool [Golgi apparatus] + UDP-galactose [Golgi apparatus] + 0.015246 prot_Q16880 [extracellular] → D-galactosyl-N-acylsphingosine [Golgi apparatus] + UDP [Golgi apparatus]. (No1), encoded by UGT8.
- D-galactosyl-N-acylsphingosine + UDP-galactose → pmet_HMR_0925 in the Golgi apparatus. (arm), encoded by GLT8D1 or B4GALT7 or PIGV or PIGB or POMGNT1 or B4GALT1 or UGGT2 or B4GALT2 or B4GALT6 or PIGZ or B4GALT4 or STT3A or UGGT1 or B4GALNT3 or PIGM or OGT or B4GALT5 or B4GALT3 or B3GALNT2 or POGLUT1 or STT3B or B3GNT2 or POFUT3 or QTGAL or B3GNT8 or B3GNT3 or B4GALNT4 or B3GLCT or POFUT4 or B3GNT9.
- 5.4616e-08 prot_Q68CQ7 [extracellular] + pmet_HMR_0925 [Golgi apparatus] → digalactosylceramide [Golgi apparatus] + UDP [Golgi apparatus]. (No1), encoded by GLT8D1.
- 5.4616e-08 prot_Q9UBV7 [extracellular] + pmet_HMR_0925 [Golgi apparatus] → digalactosylceramide [Golgi apparatus] + UDP [Golgi apparatus]. (No2), encoded by B4GALT7.
- 5.4616e-08 prot_Q9NUD9 [extracellular] + pmet_HMR_0925 [Golgi apparatus] → digalactosylceramide [Golgi apparatus] + UDP [Golgi apparatus]. (No3), encoded by PIGV.
- 5.4616e-08 prot_Q92521 [extracellular] + pmet_HMR_0925 [Golgi apparatus] → digalactosylceramide [Golgi apparatus] + UDP [Golgi apparatus]. (No4), encoded by PIGB.
- 5.4616e-08 prot_Q8WZA1 [extracellular] + pmet_HMR_0925 [Golgi apparatus] → digalactosylceramide [Golgi apparatus] + UDP [Golgi apparatus]. (No5), encoded by POMGNT1.
- 5.4616e-08 prot_P15291 [extracellular] + pmet_HMR_0925 [Golgi apparatus] → digalactosylceramide [Golgi apparatus] + UDP [Golgi apparatus]. (No6), encoded by B4GALT1.
- 5.4616e-08 prot_Q9NYU1 [extracellular] + pmet_HMR_0925 [Golgi apparatus] → digalactosylceramide [Golgi apparatus] + UDP [Golgi apparatus]. (No7), encoded by UGGT2.
- 5.4616e-08 prot_O60909 [extracellular] + pmet_HMR_0925 [Golgi apparatus] → digalactosylceramide [Golgi apparatus] + UDP [Golgi apparatus]. (No8), encoded by B4GALT2.
- 5.4616e-08 prot_Q9UBX8 [extracellular] + pmet_HMR_0925 [Golgi apparatus] → digalactosylceramide [Golgi apparatus] + UDP [Golgi apparatus]. (No9), encoded by B4GALT6.
- 5.4616e-08 prot_Q86VD9 [extracellular] + pmet_HMR_0925 [Golgi apparatus] → digalactosylceramide [Golgi apparatus] + UDP [Golgi apparatus]. (No10), encoded by PIGZ.
- 7.716e-05 prot_O60513 [extracellular] + pmet_HMR_0925 [Golgi apparatus] → digalactosylceramide [Golgi apparatus] + UDP [Golgi apparatus]. (No11), encoded by B4GALT4.
- 0.024172 prot_P46977 [extracellular] + pmet_HMR_0925 [Golgi apparatus] → digalactosylceramide [Golgi apparatus] + UDP [Golgi apparatus]. (No12), encoded by STT3A.
- 5.4616e-08 prot_Q9NYU2 [extracellular] + pmet_HMR_0925 [Golgi apparatus] → digalactosylceramide [Golgi apparatus] + UDP [Golgi apparatus]. (No13), encoded by UGGT1.
- 5.4616e-08 prot_Q6L9W6 [extracellular] + pmet_HMR_0925 [Golgi apparatus] → digalactosylceramide [Golgi apparatus] + UDP [Golgi apparatus]. (No14), encoded by B4GALNT3.
- 5.4616e-08 prot_Q9H3S5 [extracellular] + pmet_HMR_0925 [Golgi apparatus] → digalactosylceramide [Golgi apparatus] + UDP [Golgi apparatus]. (No15), encoded by PIGM.
- 0.00011201 prot_O15294 [extracellular] + pmet_HMR_0925 [Golgi apparatus] → digalactosylceramide [Golgi apparatus] + UDP [Golgi apparatus]. (No16), encoded by OGT.
- 5.4616e-08 prot_O43286 [extracellular] + pmet_HMR_0925 [Golgi apparatus] → digalactosylceramide [Golgi apparatus] + UDP [Golgi apparatus]. (No17), encoded by B4GALT5.
- 5.4616e-08 prot_O60512 [extracellular] + pmet_HMR_0925 [Golgi apparatus] → digalactosylceramide [Golgi apparatus] + UDP [Golgi apparatus]. (No18), encoded by B4GALT3.
- 5.4616e-08 prot_Q8NCR0 [extracellular] + pmet_HMR_0925 [Golgi apparatus] → digalactosylceramide [Golgi apparatus] + UDP [Golgi apparatus]. (No19), encoded by B3GALNT2.
- 0.0076523 prot_Q8NBL1 [extracellular] + pmet_HMR_0925 [Golgi apparatus] → digalactosylceramide [Golgi apparatus] + UDP [Golgi apparatus]. (No20), encoded by POGLUT1.
- 0.024172 prot_Q8TCJ2 [extracellular] + pmet_HMR_0925 [Golgi apparatus] → digalactosylceramide [Golgi apparatus] + UDP [Golgi apparatus]. (No21), encoded by STT3B.
- 0.0015694 prot_Q9NY97 [extracellular] + pmet_HMR_0925 [Golgi apparatus] → digalactosylceramide [Golgi apparatus] + UDP [Golgi apparatus]. (No22), encoded by B3GNT2.
- 5.4616e-08 prot_Q6P4F1 [extracellular] + pmet_HMR_0925 [Golgi apparatus] → digalactosylceramide [Golgi apparatus] + UDP [Golgi apparatus]. (No23), encoded by POFUT3.
- 5.4616e-08 prot_Q67FW5 [extracellular] + pmet_HMR_0925 [Golgi apparatus] → digalactosylceramide [Golgi apparatus] + UDP [Golgi apparatus]. (No24), encoded by QTGAL.
- 5.4616e-08 prot_Q7Z7M8 [extracellular] + pmet_HMR_0925 [Golgi apparatus] → digalactosylceramide [Golgi apparatus] + UDP [Golgi apparatus]. (No25), encoded by B3GNT8.
- 0.0015694 prot_Q9Y2A9 [extracellular] + pmet_HMR_0925 [Golgi apparatus] → digalactosylceramide [Golgi apparatus] + UDP [Golgi apparatus]. (No26), encoded by B3GNT3.
- 5.4616e-08 prot_Q76KP1 [extracellular] + pmet_HMR_0925 [Golgi apparatus] → digalactosylceramide [Golgi apparatus] + UDP [Golgi apparatus]. (No27), encoded by B4GALNT4.
- 5.4616e-08 prot_Q6Y288 [extracellular] + pmet_HMR_0925 [Golgi apparatus] → digalactosylceramide [Golgi apparatus] + UDP [Golgi apparatus]. (No28), encoded by B3GLCT.
- 5.4616e-08 prot_Q495W5 [extracellular] + pmet_HMR_0925 [Golgi apparatus] → digalactosylceramide [Golgi apparatus] + UDP [Golgi apparatus]. (No29), encoded by POFUT4.
- 5.4616e-08 prot_Q6UX72 [extracellular] + pmet_HMR_0925 [Golgi apparatus] → digalactosylceramide [Golgi apparatus] + UDP [Golgi apparatus]. (No30), encoded by B3GNT9.
- D-galactosyl-N-acylsphingosine + UDP-galactose → pmet_HMR_0924 in the cytosol. (arm), encoded by GLT8D1 or B4GALT7 or PIGV or PIGB or POMGNT1 or B4GALT1 or UGGT2 or B4GALT2 or B4GALT6 or PIGZ or B4GALT4 or STT3A or UGGT1 or B4GALNT3 or PIGM or OGT or B4GALT5 or B4GALT3 or B3GALNT2 or POGLUT1 or STT3B or B3GNT2 or POFUT3 or QTGAL or B3GNT8 or B3GNT3 or B4GALNT4 or B3GLCT or POFUT4 or B3GNT9.
- 5.4616e-08 prot_Q68CQ7 [extracellular] + pmet_HMR_0924 [cytosol] → digalactosylceramide [cytosol] + UDP [cytosol]. (No1), encoded by GLT8D1.
- 5.4616e-08 prot_Q9UBV7 [extracellular] + pmet_HMR_0924 [cytosol] → digalactosylceramide [cytosol] + UDP [cytosol]. (No2), encoded by B4GALT7.
- 5.4616e-08 prot_Q9NUD9 [extracellular] + pmet_HMR_0924 [cytosol] → digalactosylceramide [cytosol] + UDP [cytosol]. (No3), encoded by PIGV.
- 5.4616e-08 prot_Q92521 [extracellular] + pmet_HMR_0924 [cytosol] → digalactosylceramide [cytosol] + UDP [cytosol]. (No4), encoded by PIGB.
- 5.4616e-08 prot_Q8WZA1 [extracellular] + pmet_HMR_0924 [cytosol] → digalactosylceramide [cytosol] + UDP [cytosol]. (No5), encoded by POMGNT1.
- 5.4616e-08 prot_P15291 [extracellular] + pmet_HMR_0924 [cytosol] → digalactosylceramide [cytosol] + UDP [cytosol]. (No6), encoded by B4GALT1.
- 5.4616e-08 prot_Q9NYU1 [extracellular] + pmet_HMR_0924 [cytosol] → digalactosylceramide [cytosol] + UDP [cytosol]. (No7), encoded by UGGT2.
- 5.4616e-08 prot_O60909 [extracellular] + pmet_HMR_0924 [cytosol] → digalactosylceramide [cytosol] + UDP [cytosol]. (No8), encoded by B4GALT2.
- 5.4616e-08 prot_Q9UBX8 [extracellular] + pmet_HMR_0924 [cytosol] → digalactosylceramide [cytosol] + UDP [cytosol]. (No9), encoded by B4GALT6.
- 5.4616e-08 prot_Q86VD9 [extracellular] + pmet_HMR_0924 [cytosol] → digalactosylceramide [cytosol] + UDP [cytosol]. (No10), encoded by PIGZ.
- 7.716e-05 prot_O60513 [extracellular] + pmet_HMR_0924 [cytosol] → digalactosylceramide [cytosol] + UDP [cytosol]. (No11), encoded by B4GALT4.
- 0.024172 prot_P46977 [extracellular] + pmet_HMR_0924 [cytosol] → digalactosylceramide [cytosol] + UDP [cytosol]. (No12), encoded by STT3A.
- 5.4616e-08 prot_Q9NYU2 [extracellular] + pmet_HMR_0924 [cytosol] → digalactosylceramide [cytosol] + UDP [cytosol]. (No13), encoded by UGGT1.
- 5.4616e-08 prot_Q6L9W6 [extracellular] + pmet_HMR_0924 [cytosol] → digalactosylceramide [cytosol] + UDP [cytosol]. (No14), encoded by B4GALNT3.
- 5.4616e-08 prot_Q9H3S5 [extracellular] + pmet_HMR_0924 [cytosol] → digalactosylceramide [cytosol] + UDP [cytosol]. (No15), encoded by PIGM.
- 0.00011201 prot_O15294 [extracellular] + pmet_HMR_0924 [cytosol] → digalactosylceramide [cytosol] + UDP [cytosol]. (No16), encoded by OGT.
- 5.4616e-08 prot_O43286 [extracellular] + pmet_HMR_0924 [cytosol] → digalactosylceramide [cytosol] + UDP [cytosol]. (No17), encoded by B4GALT5.
- 5.4616e-08 prot_O60512 [extracellular] + pmet_HMR_0924 [cytosol] → digalactosylceramide [cytosol] + UDP [cytosol]. (No18), encoded by B4GALT3.
- 5.4616e-08 prot_Q8NCR0 [extracellular] + pmet_HMR_0924 [cytosol] → digalactosylceramide [cytosol] + UDP [cytosol]. (No19), encoded by B3GALNT2.
- 0.0076523 prot_Q8NBL1 [extracellular] + pmet_HMR_0924 [cytosol] → digalactosylceramide [cytosol] + UDP [cytosol]. (No20), encoded by POGLUT1.
- 0.024172 prot_Q8TCJ2 [extracellular] + pmet_HMR_0924 [cytosol] → digalactosylceramide [cytosol] + UDP [cytosol]. (No21), encoded by STT3B.
- 0.0015694 prot_Q9NY97 [extracellular] + pmet_HMR_0924 [cytosol] → digalactosylceramide [cytosol] + UDP [cytosol]. (No22), encoded by B3GNT2.
- 5.4616e-08 prot_Q6P4F1 [extracellular] + pmet_HMR_0924 [cytosol] → digalactosylceramide [cytosol] + UDP [cytosol]. (No23), encoded by POFUT3.
- 5.4616e-08 prot_Q67FW5 [extracellular] + pmet_HMR_0924 [cytosol] → digalactosylceramide [cytosol] + UDP [cytosol]. (No24), encoded by QTGAL.
- 5.4616e-08 prot_Q7Z7M8 [extracellular] + pmet_HMR_0924 [cytosol] → digalactosylceramide [cytosol] + UDP [cytosol]. (No25), encoded by B3GNT8.
- 0.0015694 prot_Q9Y2A9 [extracellular] + pmet_HMR_0924 [cytosol] → digalactosylceramide [cytosol] + UDP [cytosol]. (No26), encoded by B3GNT3.
- 5.4616e-08 prot_Q76KP1 [extracellular] + pmet_HMR_0924 [cytosol] → digalactosylceramide [cytosol] + UDP [cytosol]. (No27), encoded by B4GALNT4.
- 5.4616e-08 prot_Q6Y288 [extracellular] + pmet_HMR_0924 [cytosol] → digalactosylceramide [cytosol] + UDP [cytosol]. (No28), encoded by B3GLCT.
- 5.4616e-08 prot_Q495W5 [extracellular] + pmet_HMR_0924 [cytosol] → digalactosylceramide [cytosol] + UDP [cytosol]. (No29), encoded by POFUT4.
- 5.4616e-08 prot_Q6UX72 [extracellular] + pmet_HMR_0924 [cytosol] → digalactosylceramide [cytosol] + UDP [cytosol]. (No30), encoded by B3GNT9.
- glucosylceramide pool + UDP-galactose → pmet_HMR_0926 in the cytosol. (arm), encoded by GLT8D1 or B4GALT7 or PIGV or PIGB or POMGNT1 or B4GALT1 or UGGT2 or B4GALT2 or B4GALT6 or PIGZ or B4GALT4 or STT3A or UGGT1 or B4GALNT3 or PIGM or OGT or B4GALT5 or B4GALT3 or B3GALNT2 or POGLUT1 or STT3B or B3GNT2 or POFUT3 or QTGAL or B3GNT8 or B3GNT3 or B4GALNT4 or B3GLCT or POFUT4 or B3GNT9.
- 5.4616e-08 prot_Q68CQ7 [extracellular] + pmet_HMR_0926 [cytosol] → LacCer pool [cytosol] + UDP [cytosol]. (No1), encoded by GLT8D1.
- 5.4616e-08 prot_Q9UBV7 [extracellular] + pmet_HMR_0926 [cytosol] → LacCer pool [cytosol] + UDP [cytosol]. (No2), encoded by B4GALT7.
- 5.4616e-08 prot_Q9NUD9 [extracellular] + pmet_HMR_0926 [cytosol] → LacCer pool [cytosol] + UDP [cytosol]. (No3), encoded by PIGV.
- 5.4616e-08 prot_Q92521 [extracellular] + pmet_HMR_0926 [cytosol] → LacCer pool [cytosol] + UDP [cytosol]. (No4), encoded by PIGB.
- 5.4616e-08 prot_Q8WZA1 [extracellular] + pmet_HMR_0926 [cytosol] → LacCer pool [cytosol] + UDP [cytosol]. (No5), encoded by POMGNT1.
- 5.4616e-08 prot_P15291 [extracellular] + pmet_HMR_0926 [cytosol] → LacCer pool [cytosol] + UDP [cytosol]. (No6), encoded by B4GALT1.
- 5.4616e-08 prot_Q9NYU1 [extracellular] + pmet_HMR_0926 [cytosol] → LacCer pool [cytosol] + UDP [cytosol]. (No7), encoded by UGGT2.
- 5.4616e-08 prot_O60909 [extracellular] + pmet_HMR_0926 [cytosol] → LacCer pool [cytosol] + UDP [cytosol]. (No8), encoded by B4GALT2.
- 5.4616e-08 prot_Q9UBX8 [extracellular] + pmet_HMR_0926 [cytosol] → LacCer pool [cytosol] + UDP [cytosol]. (No9), encoded by B4GALT6.
- 5.4616e-08 prot_Q86VD9 [extracellular] + pmet_HMR_0926 [cytosol] → LacCer pool [cytosol] + UDP [cytosol]. (No10), encoded by PIGZ.
- 7.716e-05 prot_O60513 [extracellular] + pmet_HMR_0926 [cytosol] → LacCer pool [cytosol] + UDP [cytosol]. (No11), encoded by B4GALT4.
- 0.024172 prot_P46977 [extracellular] + pmet_HMR_0926 [cytosol] → LacCer pool [cytosol] + UDP [cytosol]. (No12), encoded by STT3A.
- 5.4616e-08 prot_Q9NYU2 [extracellular] + pmet_HMR_0926 [cytosol] → LacCer pool [cytosol] + UDP [cytosol]. (No13), encoded by UGGT1.
- 5.4616e-08 prot_Q6L9W6 [extracellular] + pmet_HMR_0926 [cytosol] → LacCer pool [cytosol] + UDP [cytosol]. (No14), encoded by B4GALNT3.
- 5.4616e-08 prot_Q9H3S5 [extracellular] + pmet_HMR_0926 [cytosol] → LacCer pool [cytosol] + UDP [cytosol]. (No15), encoded by PIGM.
- 0.00011201 prot_O15294 [extracellular] + pmet_HMR_0926 [cytosol] → LacCer pool [cytosol] + UDP [cytosol]. (No16), encoded by OGT.
- 5.4616e-08 prot_O43286 [extracellular] + pmet_HMR_0926 [cytosol] → LacCer pool [cytosol] + UDP [cytosol]. (No17), encoded by B4GALT5.
- 5.4616e-08 prot_O60512 [extracellular] + pmet_HMR_0926 [cytosol] → LacCer pool [cytosol] + UDP [cytosol]. (No18), encoded by B4GALT3.
- 5.4616e-08 prot_Q8NCR0 [extracellular] + pmet_HMR_0926 [cytosol] → LacCer pool [cytosol] + UDP [cytosol]. (No19), encoded by B3GALNT2.
- 0.0076523 prot_Q8NBL1 [extracellular] + pmet_HMR_0926 [cytosol] → LacCer pool [cytosol] + UDP [cytosol]. (No20), encoded by POGLUT1.
- 0.024172 prot_Q8TCJ2 [extracellular] + pmet_HMR_0926 [cytosol] → LacCer pool [cytosol] + UDP [cytosol]. (No21), encoded by STT3B.
- 0.0015694 prot_Q9NY97 [extracellular] + pmet_HMR_0926 [cytosol] → LacCer pool [cytosol] + UDP [cytosol]. (No22), encoded by B3GNT2.
- 5.4616e-08 prot_Q6P4F1 [extracellular] + pmet_HMR_0926 [cytosol] → LacCer pool [cytosol] + UDP [cytosol]. (No23), encoded by POFUT3.
- 5.4616e-08 prot_Q67FW5 [extracellular] + pmet_HMR_0926 [cytosol] → LacCer pool [cytosol] + UDP [cytosol]. (No24), encoded by QTGAL.
- 5.4616e-08 prot_Q7Z7M8 [extracellular] + pmet_HMR_0926 [cytosol] → LacCer pool [cytosol] + UDP [cytosol]. (No25), encoded by B3GNT8.
- 0.0015694 prot_Q9Y2A9 [extracellular] + pmet_HMR_0926 [cytosol] → LacCer pool [cytosol] + UDP [cytosol]. (No26), encoded by B3GNT3.
- 5.4616e-08 prot_Q76KP1 [extracellular] + pmet_HMR_0926 [cytosol] → LacCer pool [cytosol] + UDP [cytosol]. (No27), encoded by B4GALNT4.
- 5.4616e-08 prot_Q6Y288 [extracellular] + pmet_HMR_0926 [cytosol] → LacCer pool [cytosol] + UDP [cytosol]. (No28), encoded by B3GLCT.
- 5.4616e-08 prot_Q495W5 [extracellular] + pmet_HMR_0926 [cytosol] → LacCer pool [cytosol] + UDP [cytosol]. (No29), encoded by POFUT4.
- 5.4616e-08 prot_Q6UX72 [extracellular] + pmet_HMR_0926 [cytosol] → LacCer pool [cytosol] + UDP [cytosol]. (No30), encoded by B3GNT9.
- H2O + sulfatide → pmet_HMR_0790 in the lysosome. (arm), encoded by ARSD or ARSA or ARSL.
- 1.6534e-05 prot_P51689 [extracellular] + pmet_HMR_0790 [lysosome] → D-galactosyl-N-acylsphingosine [lysosome] + sulfate [lysosome]. (No1), encoded by ARSD.
- D-galactosyl-N-acylsphingosine [lysosome] + PAPS [lysosome] + 0.0002572 prot_Q99999 [extracellular] → PAP [lysosome] + sulfatide [lysosome]. (No1), encoded by GAL3ST1.
- 1.6534e-05 prot_P15289 [extracellular] + pmet_HMR_0790 [lysosome] → D-galactosyl-N-acylsphingosine [lysosome] + sulfate [lysosome]. (No2), encoded by ARSA.
- 1.6534e-05 prot_P51690 [extracellular] + pmet_HMR_0790 [lysosome] → D-galactosyl-N-acylsphingosine [lysosome] + sulfate [lysosome]. (No3), encoded by ARSL.

Subsystem: Glycosphingolipid metabolism